# alpha-Linolenic acid metabolism - Micromys minutus (European harvest mouse)
KEGG pathway mmiu00592
Organism: Micromys minutus (European harvest mouse)
Genes are placed on KEGG's reference pathway by orthology. The organism may not use every step.
Only part of this genome's gene assignments is listed here.
Class: Metabolism > Lipid metabolism

Reactions
* OPC8-CoA => trans-2-Enoyl-OPC8-CoA. OPC8-CoA + FAD <=> trans-2-Enoyl-OPC8-CoA + FADH2 (R07888, EC 1.3.3.6). Catalysed by acyl-CoA oxidase: ACOX1 (308426663), ACOX3 (308435508).
* OPC6-CoA => trans-2-Enoyl-OPC6-CoA. OPC6-CoA + FAD <=> trans-2-Enoyl-OPC6-CoA + FADH2 (R07892, EC 1.3.3.6). Catalysed by acyl-CoA oxidase: ACOX1, ACOX3.
* OPC4-CoA => trans-2-Enoyl-OPC4-CoA. OPC4-CoA + FAD <=> trans-2-Enoyl-OPC4-CoA + FADH2 (R07896, EC 1.3.3.6). Catalysed by acyl-CoA oxidase: ACOX1, ACOX3.
* Phosphatidylcholine => (9Z,12Z,15Z)-Octadecatrienoic acid. Phosphatidylcholine + H2O <=> 1-Acyl-sn-glycero-3-phosphocholine + (9Z,12Z,15Z)-Octadecatrienoic acid (R07859, EC 3.1.1.4). Catalysed by secretory phospholipase A2: PLA2G10 (308413199), PLA2G12A (308420172), PLA2G2A (308423961), PLA2G2D (308423962), PLA2G2C (308423963), PLA2G5 (308423964), PLA2G2F (308424336), PLA2G2E (308424861), PLA2G3 (308426050), LOC308436691 (308436691), PLA2G12B (308437204), PLA2G1B (308439546); phospholipase B1, membrane-associated: PLB1 (308433078); cytosolic phospholipase A2: PLA2G4C (308413669), PLA2G4A (308421272), PLA2G4E (308431490), PLA2G4B (308431593), PLA2G4D (308431755), PLA2G4F (308431938); calcium-independent phospholipase A2: PLA2G6 (308437931).
